5-phospho-alpha-D-ribose 1-diphosphate biosynthesis in Parvibaculum lavamentivorans DS-1

Class: Metabolic intermediate biosynthesis. Proteins placed by automatic annotation (unreviewed entries).

Sub-pathway: 5-phospho-alpha-D-ribose 1-diphosphate from D-ribose 5-phosphate (route I)
Step 1 of 1: ribose-phosphate diphosphokinase (EC 2.7.6.1). Genes: prs (Plav_2258, A7HVD9)
  D-ribose 5-phosphate + ATP = 5-phospho-alpha-D-ribose 1-diphosphate + AMP + H(+) [RHEA:15609]
